pyridoxal 5'-phosphate biosynthesis II

Organism: Thellungiella parvula
Source: TparvulaCyc enzyme list, placed on PMN pathways by enzyme name (computationally predicted pathway/genome database)

Steps:
1. aldehydo-D-ribose 5-phosphate + D-glyceraldehyde 3-phosphate + L-glutamine => H+ + pyridoxal 5'-phosphate + L-glutamate + phosphate + 3 H2O (EC 4.3.3.6; RXN-11322)
   enzyme: pyridoxal 5'-phosphate synthase, encoded by TP6G22110, TP4G20520, TP6G40720, TP5G15190, TP3G14400

Genes (5): TP6G22110, TP4G20520, TP6G40720, TP5G15190, TP3G14400

Identifier: PWY-6466
Synonyms: vitamin B6 biosynthesis
Pathway class: Vitamin B6 Biosynthesis
Linked pathways: pyridoxal 5'-phosphate -> 4-amino-2-methyl-5-diphosphomethylpyrimidine biosynthesis II; D-glyceraldehyde 3-phosphate -> Glycolysis; D-ribose 5-phosphate -> pentose phosphate pathway (non-oxidative branch); L-glutamine -> L-glutamine biosynthesis I
Evidence in the reference record: experimental
References: PMID 20919991, 15771487, 16157873, 19523954, 14764090, 12271461, 12649274, 9791124

Summary (from the reference record of this pathway):
Pyridoxal-5'-phosphate (PLP, vitamin B6) is an essential cofactor in all living systems [PMID 7748903]. It plays an important role in amino acid and carbohydrate metabolism and has also been implicated in singlet oxygen resistance [PMID 11701851]. Some anaerobic bacteria, such as E. coli, synthsize pyridoxal 5'-phosphate from D-erythrose-4-phosphate and 1-deoxy-D-xylulose 5-phosphate in a multistep pathway, as described in pyridoxal 5'-phosphate biosynthesis I in MetaCyc. However, most bacteria, as well as archaebacteria, fungi, and plants synthesize PLP in a single complex reaction, as described in here. The reaction is catalyzed by the pyridoxal 5'-phosphate synthase complex, a dimeric complex that includes two different subunits [PMID 16030023]. The glutamine hydrolase subunit (encoded by pdxT) catalyzes the hydrolysis of L-glutamine, producing L-glutamate and ammonia [PMID 14585832]. The ammonia is not released from the enzyme - instead, it is channeled to the active site of the synthase subunit (pdxS) by a 100Å tunnel. The synthase subunit (Pdx1, pdxS) condenses the ammonium with D-ribose-5-phosphate and D-glyceraldehyde-3-phosphate in a complex series of reactions and produces pyridoxal 5'-phosphate [PMID 18271580]. The purified proteins have been used in vitro in a reconstituted system [PMID 15771487], and a detailed model for the enzyme's mechanism has been suggested [PMID 17189272, 18271580, 18260082, 18516049].
